PlantSEED subsystem: Tocopherols and tocotrienols (vitamin E)

Organism: Brachypodium distachyon. PlantSEED functional roles with their genes and reactions; genes were assigned by protein similarity to curated Arabidopsis enzymes.

4-hydroxyphenylpyruvate dioxygenase (EC 1.13.11.27)
  genes: Bradi4g11450.1, Bradi3g05060.1
  O2 + p-hydroxyphenylpyruvate => CO2 + Homogentisate
Homogentisate phytyltransferase (EC 2.5.1.n8)
  genes: Bradi1g30809.1, Bradi1g31380.1
  H+ + Homogentisate + Phytyl diphosphate => CO2 + PPi + 2-Methyl-6-phytylquinol
2-methyl-6-phytyl-1,4-benzoquinone methyltransferase, eukaryotic type
  genes: Bradi3g04930.1, Bradi4g01640.1
  S-Adenosyl-L-methionine + 2-Methyl-6-phytylquinol => S-Adenosyl-homocysteine + H+ + 2,3-Dimethyl-5-phytylquinol
2,3-dimethyl-6-phytyl-1,4-benzoquinone cyclase
  genes: Bradi3g10250.1
  2,3-Dimethyl-5-phytylquinol => gamma-Tocopherol
gamma-tocopherol methyltransferase (EC 2.1.1.95)
  genes: Bradi3g52560.1
  S-Adenosyl-L-methionine + gamma-Tocopherol <=> S-Adenosyl-homocysteine + H+ + Vitamin E
2-methyl-6-phytyl-1,4-benzoquinone cyclase
  genes: Bradi3g10250.1
  2-Methyl-6-phytylquinol => delta-Tocopherol
delta-tocopherol methyltransferase (EC 2.1.1.95)
  genes: Bradi3g52560.1
  S-Adenosyl-L-methionine + delta-Tocopherol => S-Adenosyl-homocysteine + H+ + beta-Tocopherol

Class: Cofactors

MetaCyc pathways covered: vitamin E biosynthesis (tocopherols)